A KEGG organism pathway
Organism: Agrobacterium pusense CFBP5875 (Prokaryotes > Bacteria > Alphaproteobacteria > Agrobacterium)
Genes are placed on KEGG's reference pathway by orthology. The organism may not use every step.

Reaction sequence 1 (genes listed for only part of it):
(1) D-Glucose 1-phosphate => UDP-glucose. UTP + D-Glucose 1-phosphate <=> Diphosphate + UDP-glucose (R00289, EC 2.7.7.9). Catalysed by UTP--glucose-1-phosphate uridylyltransferase: galU (CFBP5875_17495), CFBP5875_19755.
(2) UDP-glucose => Amylose. Reaction R00292. No gene is listed for this step.
(3) From the substrate of step 1: D-Glucose 1-phosphate => ADP-glucose. ATP + D-Glucose 1-phosphate <=> Diphosphate + ADP-glucose (R00948, EC 2.7.7.27). Catalysed by glucose-1-phosphate adenylyltransferase: glgC (CFBP5875_19885).
(4) ADP-glucose => Amylose. ADP-glucose + Amylose <=> ADP + Amylose (R02421, EC 2.4.1.21). Catalysed by starch synthase: glgA (CFBP5875_19880), glgA (CFBP5875_22900).
(5) Amylose <=> Starch (R02110, EC 2.4.1.18). Catalysed by 1,4-alpha-glucan branching enzyme: glgB (CFBP5875_19890).

Reaction sequence 2 (genes listed for only part of it):
(1) D-Glucose 1-phosphate => ADP-glucose. Reaction R00948 (glgC), as in step 3 of reaction sequence 1.
(2) ADP-glucose => Amylose. Reaction R02421 (glgA), as in step 4 of reaction sequence 1.
(3) Amylose => Starch. Reaction R02110 (glgB), as in step 5 of reaction sequence 1.
(4) Starch => Maltodextrin. Starch + n H2O <=> (n+1) Maltodextrin (R11261, EC 3.2.1.68). Catalysed by isoamylase: glgX (CFBP5875_20575).
(5) Maltodextrin <=> 1-alpha-D-[(1->4)-alpha-D-Glucosyl](n-1)-alpha-D-glucopyranoside. Reaction R01824. No gene is listed for this step.
(6) 1-alpha-D-[(1->4)-alpha-D-Glucosyl](n-1)-alpha-D-glucopyranoside => alpha,alpha-Trehalose. 1-alpha-D-[(1->4)-alpha-D-Glucosyl](n-1)-alpha-D-glucopyranoside + H2O <=> alpha,alpha-Trehalose + Maltodextrin (R11256, EC 3.2.1.141). Catalysed by maltooligosyltrehalose trehalohydrolase: treZ (CFBP5875_22890).

Reaction sequence 3:
(1) Starch => D-Glucose 1-phosphate. Starch + Orthophosphate <=> Amylose + D-Glucose 1-phosphate (R02111, EC 2.4.1.1). Catalysed by glycogen phosphorylase: CFBP5875_19895; glycogen debranching enzyme: glgX (CFBP5875_19870).
(2) D-Glucose 1-phosphate <=> D-Glucose 6-phosphate (R08639, EC 5.4.2.2). Catalysed by phosphoglucomutase: CFBP5875_19875.

Further reactions:
* D-Glucose => D-Glucose 6-phosphate. ATP + D-Glucose <=> ADP + D-Glucose 6-phosphate (R00299, EC 2.7.1.2). Catalysed by glucokinase: CFBP5875_13490.
* D-Glucose 6-phosphate <=> D-Fructose 6-phosphate (R00771, EC 5.3.1.9). Catalysed by glucose-6-phosphate isomerase: CFBP5875_00435.
* Cellobiose => D-Glucose. Cellobiose + H2O <=> 2 D-Glucose (R00306, EC 3.2.1.21). Catalysed by beta-glucosidase: CFBP5875_15230.
* Cellodextrin => Cellobiose + D-Glucose. Cellodextrin + (n-2) H2O <=> (n-2) D-Glucose + Cellobiose (R02887, EC 3.2.1.21). Catalysed by beta-glucosidase: CFBP5875_15230.
* Starch <=> Dextrin + Maltose (R02112, EC 3.2.1.1). Catalysed by alpha-amylase: amyA (CFBP5875_18745).
* Maltose => D-Glucose. Maltose + H2O <=> 2 D-Glucose (R00028, EC 3.2.1.20). Catalysed by alpha-glucosidase: CFBP5875_01185, CFBP5875_09885.
* Maltodextrin => Maltose. Maltodextrin + H2O <=> Maltose (R11262, EC 3.2.1.1). Catalysed by alpha-amylase: amyA.
* Sucrose => D-Glucose + D-Fructose. Sucrose + H2O <=> D-Fructose + D-Glucose (R00801, EC 3.2.1.20, 3.2.1.26). Catalysed by alpha-glucosidase: CFBP5875_01185, CFBP5875_09885; beta-fructofuranosidase: CFBP5875_03315.
* D-Fructose => D-Fructose 6-phosphate. ATP + D-Fructose <=> ADP + D-Fructose 6-phosphate (R00760, EC 2.7.1.4). Catalysed by fructokinase: CFBP5875_00415.
* Sucrose 6-phosphate => D-Fructose + D-Glucose 6-phosphate. Sucrose 6-phosphate + H2O <=> D-Fructose + D-Glucose 6-phosphate (R03921, EC 3.2.1.26). Catalysed by beta-fructofuranosidase: CFBP5875_03315.
* UDP-glucose => Cellulose. UDP-glucose + Cellulose <=> UDP + Cellulose (R02889, EC 2.4.1.12). Catalysed by cellulose synthase (UDP-forming): bcsA (CFBP5875_21500).
* beta-D-Glucoside => D-Glucose. beta-D-Glucoside + H2O <=> D-Glucose + ROH (R03527, EC 3.2.1.21). Catalysed by beta-glucosidase: CFBP5875_15230.

Name of this pathway: Starch and sucrose metabolism - Agrobacterium pusense CFBP5875
KEGG pathway rpus00500
Class: Metabolism > Carbohydrate metabolism

Modules complete in this genome:
* Glycogen biosynthesis, glucose-1P => glycogen/starch (M00854)
